UDP-alpha-D-xylose biosynthesis in Carex littledalei

Class: Nucleotide-sugar biosynthesis. Proteins placed by automatic annotation (unreviewed entries).

Sub-pathway: UDP-alpha-D-xylose from UDP-alpha-D-glucuronate
Step 1 of 1: UDP-glucuronate decarboxylase (EC 4.1.1.35). Genes: FCM35_KLT03053 (A0A833VAZ9)
  UDP-alpha-D-glucuronate + H(+) = UDP-alpha-D-xylose + CO2 [RHEA:23916]

Not placed at a step:
Other members. Genes: FCM35_KLT12768 (A0A833QHC5), FCM35_KLT12767 (A0A833QNM9), FCM35_KLT09488 (A0A833RG39)
